UMP biosynthesis via de novo pathway in Candidatus Thiomargarita nelsonii

Class: Pyrimidine metabolism. Proteins placed by automatic annotation (unreviewed entries).

Sub-pathway: (S)-dihydroorotate from bicarbonate
Step 1 of 3: carbamoyl-phosphate synthase (glutamine-hydrolyzing) (EC 6.3.5.5); glutaminase (EC 3.5.1.2). Genes: carA (PN36_05245, A0A4E0QW13)
  hydrogencarbonate + L-glutamine + 2 ATP + H2O = carbamoyl phosphate + L-glutamate + 2 ADP + phosphate + 2 H(+) [RHEA:18633]
  L-glutamine + H2O = L-glutamate + NH4(+) [RHEA:15889]
Step 1 of 3: carbamoyl-phosphate synthase (glutamine-hydrolyzing) (EC 6.3.5.5); carbamoyl-phosphate synthase (ammonia) (EC 6.3.4.16). Genes: carB (PN36_16680, A0A0A6RZB5)
  hydrogencarbonate + L-glutamine + 2 ATP + H2O = carbamoyl phosphate + L-glutamate + 2 ADP + phosphate + 2 H(+) [RHEA:18633]
  hydrogencarbonate + NH4(+) + 2 ATP = carbamoyl phosphate + 2 ADP + phosphate + 2 H(+) [RHEA:18029]
Step 2 of 3: aspartate carbamoyltransferase (EC 2.1.3.2). Genes: pyrB (PN36_13375, A0A0A6PLQ8)
  carbamoyl phosphate + L-aspartate = N-carbamoyl-L-aspartate + phosphate + H(+) [RHEA:20013]
Step 3 of 3: dihydroorotase (EC 3.5.2.3). Genes: pyrC (PN36_16365, A0A0A6PIZ5)
  (S)-dihydroorotate + H2O = N-carbamoyl-L-aspartate + H(+) [RHEA:24296]

Sub-pathway: orotate from (S)-dihydroorotate (quinone route)
Step 1 of 1: dihydroorotate dehydrogenase (quinone) (EC 1.3.5.2). Genes: pyrD (PN36_10350, A0A4E0QRE3)
  (S)-dihydroorotate + a quinone = orotate + a quinol [RHEA:30187]

Sub-pathway: UMP from orotate
Step 1 of 2: orotate phosphoribosyltransferase (EC 2.4.2.10). Genes: pyrE (PN36_10115, A0A0A6PB34)
  orotidine 5'-phosphate + diphosphate = orotate + 5-phospho-alpha-D-ribose 1-diphosphate [RHEA:10380]
Step 2 of 2: orotidine-5'-phosphate decarboxylase (EC 4.1.1.23). Genes: THIOM_004229 (A0A0A6NXX1), PN36_25255 (A0A4E0QM38)
  orotidine 5'-phosphate + H(+) = UMP + CO2 [RHEA:11596]

Not placed at a step:
Other members. Genes: PN36_10340 (A0A4E0RJQ2)
